A KEGG organism pathway
Organism: Pediococcus claussenii (Prokaryotes > Bacteria > Bacilli > Pediococcus)
The steps and any description are KEGG's general ones. This genome's genes are matched to them by orthology.

[Reactions]
* NADPH + Glutathione disulfide => NADP+ + Glutathione. 2 Glutathione + NADP+ <=> Glutathione disulfide + NADPH + H+ (R00115, EC 1.8.1.7). Catalysed by glutathione reductase (NADPH): PECL_1643, PECL_1987, PECL_73.
* Glutathione => Glutathione disulfide. Hydrogen peroxide + 2 Glutathione <=> Glutathione disulfide + 2 H2O (R00274, EC 1.11.1.9). Catalysed by glutathione peroxidase: gpx2 (PECL_1143).
* Cys-Gly => Glycine + L-Cysteine. Cys-Gly + H2O <=> L-Cysteine + Glycine (R00899, EC 3.4.11.2). Catalysed by aminopeptidase N: pepN (PECL_1832).
* R-S-Cysteinylglycine => S-Substituted L-cysteine + Glycine. R-S-Cysteinylglycine + H2O <=> S-Substituted L-cysteine + Glycine (R04951, EC 3.4.11.2). Catalysed by aminopeptidase N: pepN.
* NADP+ => NADPH. 6-Phospho-D-gluconate + NADP+ <=> D-Ribulose 5-phosphate + CO2 + NADPH + H+ (R01528, EC 1.1.1.44). Catalysed by 6-phosphogluconate dehydrogenase: gnd (PECL_1121), gnd (PECL_559).
* NADP+ => NADPH. beta-D-Glucose 6-phosphate + NADP+ <=> D-Glucono-1,5-lactone 6-phosphate + NADPH + H+ (R02736, EC 1.1.1.363, 1.1.1.49). Catalysed by glucose-6-phosphate 1-dehydrogenase: zwf (PECL_719).

[Compounds on the reference map, across all species]
NADPH; NADP+; Acetyl-CoA; L-Glutamate; Glycine; Glutathione; Ascorbate; L-Ornithine; L-Cysteine; Glutathione disulfide; Putrescine; L-Amino acid; Spermidine; gamma-L-Glutamyl-L-cysteine; Spermine; RX; Cys-Gly; Cadaverine; 5-Oxoproline; Trypanothione; R-S-Glutathione; Trypanothione disulfide; Bis-gamma-glutamylcystine; (5-L-Glutamyl)-L-amino acid; Dehydroascorbate; S-Substituted L-cysteine; S-Substituted N-acetyl-L-cysteine; R-S-Cysteinylglycine; Glutathionylspermidine; Glutathionylspermine; Bis(glutathionyl)spermine; Bis(glutathionyl)spermine disulfide; Aminopropylcadaverine; Glutathionylaminopropylcadaverine; Homotrypanothione; Homotrypanothione disulfide; Tryparedoxin; Tryparedoxin disulfide

This pathway is Glutathione metabolism - Pediococcus claussenii.
KEGG pathway pce00480
Class: Metabolism > Metabolism of other amino acids

[Related pathways]
* Arginine biosynthesis; Alanine, aspartate and glutamate metabolism; Cysteine and methionine metabolism; Taurine and hypotaurine metabolism; Cyanoamino acid metabolism
